Hexose metabolism in Rhodanobacter glycinis

Class: Carbohydrate metabolism. Proteins placed by automatic annotation (unreviewed entries).

Member: aldose 1-epimerase (EC 5.1.3.3). Genes: SAMN05192579_10830 (A0A1I4D1E9)
  alpha-D-glucose = beta-D-glucose [RHEA:10264]
